Organism: Cohnella cholangitidis. Proteins placed by automatic annotation (unreviewed entries).

Member: glucose-6-phosphate isomerase (EC 5.3.1.9). Genes: pgi (FPL14_21040, A0A7G5C2E9)
  alpha-D-glucose 6-phosphate = beta-D-fructose 6-phosphate [RHEA:11816]
Member: triose-phosphate isomerase (EC 5.3.1.1). Genes: tpiA (FPL14_16535, A0A7G5C080)
  D-glyceraldehyde 3-phosphate = dihydroxyacetone phosphate [RHEA:18585]

Pathway: gluconeogenesis (carbohydrate biosynthesis) in Cohnella cholangitidis.
